Isoprenoid biosynthesis in Ndongobacter massiliensis Marseille-P3170T

Genome GCF_900120375.1 (Tissierellia); 8 of 18 orthologous groups present.

- GpsA, Glycerol-3-phosphate dehydrogenase (COG0240; EC 1.1.1.94): BQ7385_RS03345 (WP_072514239.1, 329 aa)
  (1) sn-glycerol 3-phosphate + NAD(+) = dihydroxyacetone phosphate + NADH + H(+). (2) sn-glycerol 3-phosphate + NADP(+) = dihydroxyacetone phosphate + NADPH + H(+)
- LldD, Isopentenyl-diphosphate delta-isomerase (COG1304; EC 5.3.3.2): BQ7385_RS08520 (WP_072515097.1, 340 aa)
  isopentenyl diphosphate = dimethylallyl diphosphate
- IspA, Geranylgeranyl pyrophosphate synthase (COG0142; EC 2.5.1.10): BQ7385_RS03405 (WP_072514250.1, 294 aa)
  isopentenyl diphosphate + (2E)-geranyl diphosphate = (2E,6E)-farnesyl diphosphate + diphosphate
- IspD, 2-C-methyl-D-erythritol 4-phosphate cytidylyltransferase (COG1211; EC 2.7.7.60): BQ7385_RS00945 (WP_072513850.1, 251 aa)
  2-C-methyl-D-erythritol 4-phosphate + CTP + H(+) = 4-CDP-2-C-methyl-D-erythritol + diphosphate
- IspE, 4-diphosphocytidyl-2-C-methyl-D-erythritol 2-phosphate synthase (COG1947; EC 2.7.1.148): BQ7385_RS08725 (WP_072515137.1, 276 aa)
  4-CDP-2-C-methyl-D-erythritol + ATP = 4-CDP-2-C-methyl-D-erythritol 2-phosphate + ADP + H(+)
- IspF, 2-C-methyl-D-erythritol 2,4-cyclodiphosphate synthase (COG0245; EC 4.6.1.12): BQ7385_RS00950 (WP_072513851.1, 165 aa)
  4-CDP-2-C-methyl-D-erythritol 2-phosphate = 2-C-methyl-D-erythritol 2,4-cyclic diphosphate + CMP
- IspG, 4-hydroxy-3-methylbut-2-enyl diphosphate synthase IspG/GcpE (COG0821; EC 1.17.7.1;EC 1.17.7.3): BQ7385_RS03720 (WP_072514306.1, 351 aa)
  (2E)-4-hydroxy-3-methylbut-2-enyl diphosphate + 2 oxidized [2Fe-2S]-[ferredoxin] + H2O = 2-C-methyl-D-erythritol 2,4-cyclic diphosphate + 2 reduced [2Fe-2S]-[ferredoxin] + H(+); (2E)-4-hydroxy-3-methylbut-2-enyl diphosphate + oxidized [flavodoxin] + H2O + 2 H(+) = 2-C-methyl-D-erythritol 2,4-cyclic diphosphate + reduced [flavodoxin]
- IspH, 4-Hydroxy-3-methylbut-2-enyl diphosphate reductase IspH (COG0761; EC 1.17.7.4): BQ7385_RS03460 (WP_072514261.1, 782 aa)
  (1) isopentenyl diphosphate + 2 oxidized [2Fe-2S]-[ferredoxin] + H2O = (2E)-4-hydroxy-3-methylbut-2-enyl diphosphate + 2 reduced [2Fe-2S]-[ferredoxin] + 2 H(+). (2) dimethylallyl diphosphate + 2 oxidized [2Fe-2S]-[ferredoxin] + H2O = (2E)-4-hydroxy-3-methylbut-2-enyl diphosphate + 2 reduced [2Fe-2S]-[ferredoxin] + 2 H(+)
Not found in this genome: GlpA (COG0578), DAK1 (COG2376), GldA (COG0371), PksG (COG3425), HMG1 (COG1257), ERG12 (COG1577), ERG8 (COG3890), MVD1 (COG3407), Idi (COG1443), Dxr (COG0743)
